Organism: Litoreibacter meonggei. Proteins placed by automatic annotation (unreviewed entries).

Sub-pathway: malonyl-CoA from acetyl-CoA
Step 1 of 1: biotin carboxylase (EC 6.3.4.14). Genes: BCF46_0273 (A0A497X4E1)
  N(6)-biotinyl-L-lysyl-[protein] + hydrogencarbonate + ATP = N(6)-carboxybiotinyl-L-lysyl-[protein] + ADP + phosphate + H(+) [RHEA:13501]
Step 1 of 1: acetyl-CoA carboxytransferase (EC 2.1.3.15). Genes: accA (BCF46_3404, A0A497VVJ4), accD (BCF46_2270, A0A497W7S7)
  N(6)-carboxybiotinyl-L-lysyl-[protein] + acetyl-CoA = N(6)-biotinyl-L-lysyl-[protein] + malonyl-CoA [RHEA:54728]

Pathway: malonyl-CoA biosynthesis (lipid metabolism) in Litoreibacter meonggei.
